AGORA2 Bacteroides thetaiotaomicron ERR1022331: Terpenoid backbone biosynthesis
Organism: Bacteroides thetaiotaomicron ERR1022331
13 reactions and 9 genes.

1. 1-deoxy-D-xylulose 5-phosphate synthase (DXPS), EC 4.1.3.37
   Glyceraldehyde 3-phosphate + proton + Pyruvate -> Carbon dioxide + 1-deoxy-D-xylulose 5-phosphate  (cytosol)
   Genes: ERR1022331.contigs.RAST.CDS.4080 or ERR1022331.contigs.RAST.CDS.3260

2. 1-deoxy-D-xylulose reductoisomerase, reversible (DXPRIr), EC 1.1.1.267
   1-deoxy-D-xylulose 5-phosphate + proton + Nicotinamide adenine dinucleotide phosphate - reduced <-> 2-C-methyl-D-erythritol 4-phosphate + Nicotinamide adenine dinucleotide phosphate  (cytosol)
   Genes: ERR1022331.contigs.RAST.CDS.1488

3. 2-C-methyl-D-erythritol 4-phosphate cytidylyltransferase (MEPCT), EC 2.7.7.60
   2-C-methyl-D-erythritol 4-phosphate + CTP + proton -> 4-(cytidine 5-diphospho)-2-C-methyl-D-erythritol + Diphosphate  (cytosol)
   Genes: ERR1022331.contigs.RAST.CDS.1760 or ERR1022331.contigs.RAST.CDS.4824

4. 4-(cytidine 5-diphospho)-2-C-methyl-D-erythritol kinase (CDPMEK), EC 2.7.1.148
   4-(cytidine 5-diphospho)-2-C-methyl-D-erythritol + ATP -> 2-phospho-4-(cytidine 5-diphospho)-2-C-methyl-D-erythritol + ADP + proton  (cytosol)
   Genes: ERR1022331.contigs.RAST.CDS.2029

5. 2-C-methyl-D-erythritol 2,4-cyclodiphosphate synthase (MECDPS), EC 4.6.1.12
   2-phospho-4-(cytidine 5-diphospho)-2-C-methyl-D-erythritol -> 2-C-methyl-D-erythritol 2,4-cyclodiphosphate + CMP  (cytosol)
   Genes: ERR1022331.contigs.RAST.CDS.1798

6. 2C-methyl-D-erythritol 2,4 cyclodiphosphate dehydratase (MECDPDH2), EC 1.17.7.1
   2-C-methyl-D-erythritol 2,4-cyclodiphosphate + Nicotinamide adenine dinucleotide - reduced -> 1-hydroxy-2-methyl-2-(E)-butenyl 4-diphosphate + Water + Nicotinamide adenine dinucleotide  (cytosol)
   Genes: ERR1022331.contigs.RAST.CDS.1159

7. 1-hydroxy-2-methyl-2-(E)-butenyl 4-diphosphate reductase (dmpp) (DMPPS), EC 1.17.1.2
   1-hydroxy-2-methyl-2-(E)-butenyl 4-diphosphate + proton + Nicotinamide adenine dinucleotide - reduced -> Dimethylallyl diphosphate + Water + Nicotinamide adenine dinucleotide  (cytosol)
   Genes: ERR1022331.contigs.RAST.CDS.1427

8. 4-hydroxy-3-methylbut-2-enyl diphosphate reductase (NADP), reversible (DMPPS2r), EC 1.17.1.2
   1-hydroxy-2-methyl-2-(E)-butenyl 4-diphosphate + proton + Nicotinamide adenine dinucleotide phosphate - reduced <-> Dimethylallyl diphosphate + Water + Nicotinamide adenine dinucleotide phosphate  (cytosol)
   Genes: ERR1022331.contigs.RAST.CDS.1427

9. 1-hydroxy-2-methyl-2-(E)-butenyl 4-diphosphate reductase (ipdp) (IPDPS), EC 1.17.1.2
   1-hydroxy-2-methyl-2-(E)-butenyl 4-diphosphate + proton + Nicotinamide adenine dinucleotide - reduced -> Water + Isopentenyl diphosphate + Nicotinamide adenine dinucleotide  (cytosol)
   Genes: ERR1022331.contigs.RAST.CDS.1427

10. all-trans-Heptaprenyltransferase (HETT), EC 2.5.1.90
   all-trans-Heptaprenyl diphosphate + Isopentenyl diphosphate -> all-trans-Octaprenyl diphosphate + Diphosphate  (cytosol)

11. trans-hexaprenyltranstransferase (HEXTT), EC 2.5.1.30
   all-trans-Hexaprenyl diphosphate + Isopentenyl diphosphate -> all-trans-Heptaprenyl diphosphate + Diphosphate  (cytosol)

12. Hexaprenyl-pyrophosphate-synthase (IPFPHS), EC 2.5.1.83
   Farnesyl diphosphate + 3 Isopentenyl diphosphate -> all-trans-Hexaprenyl diphosphate + 3 Diphosphate  (cytosol)

13. isopentenyl-diphosphateNAD(P)+ oxidoreductase (IPDPS2), EC 1.17.1.2
   1-hydroxy-2-methyl-2-(E)-butenyl 4-diphosphate + proton + Nicotinamide adenine dinucleotide phosphate - reduced -> Water + Isopentenyl diphosphate + Nicotinamide adenine dinucleotide phosphate  (cytosol)
   Genes: ERR1022331.contigs.RAST.CDS.1427

Genes: ERR1022331.contigs.RAST.CDS.2029, ERR1022331.contigs.RAST.CDS.1427, ERR1022331.contigs.RAST.CDS.1488, ERR1022331.contigs.RAST.CDS.4080, ERR1022331.contigs.RAST.CDS.3260, ERR1022331.contigs.RAST.CDS.1159, ERR1022331.contigs.RAST.CDS.1798, ERR1022331.contigs.RAST.CDS.1760, ERR1022331.contigs.RAST.CDS.4824